Glycolysis in Fundicoccus culcitae DM20194951

Genome GCF_024661895.1 (Bacilli); 11 of 18 orthologous groups present.

- Pgi, Glucose-6-phosphate isomerase (COG0166; EC 5.3.1.9): NRE15_RS01190 (WP_313793818.1, 447 aa)
  alpha-D-glucose 6-phosphate = beta-D-fructose 6-phosphate
- PfkA, 6-phosphofructokinase, ATP- or PPi-dependent (COG0205; EC 2.7.1.11;EC 2.7.1.90): NRE15_RS02565 (WP_313794055.1, 322 aa)
  beta-D-fructose 6-phosphate + ATP = beta-D-fructose 1,6-bisphosphate + ADP + H(+); beta-D-fructose 6-phosphate + diphosphate = beta-D-fructose 1,6-bisphosphate + phosphate + H(+)
- RbsK, 6-phosphofructokinase, ribokinase family (COG0524; EC 2.7.1.11): NRE15_RS01795 (WP_313793910.1, 332 aa), NRE15_RS12830 (WP_313793262.1, 305 aa)
  beta-D-fructose 6-phosphate + ATP = beta-D-fructose 1,6-bisphosphate + ADP + H(+)
- Fba, Fructose bisphosphate aldolase, class II (COG0191; EC 4.1.2.13): NRE15_RS09710 (WP_313792682.1, 285 aa)
  beta-D-fructose 1,6-bisphosphate = D-glyceraldehyde 3-phosphate + dihydroxyacetone phosphate
- FbaB, Fructose bisphosphate aldolase, class IA (COG1830; EC 4.1.2.13): NRE15_RS11640 (WP_313793049.1, 293 aa)
  beta-D-fructose 1,6-bisphosphate = D-glyceraldehyde 3-phosphate + dihydroxyacetone phosphate
- TpiA, Triosephosphate isomerase (COG0149; EC 5.3.1.1): NRE15_RS00635 (WP_313793712.1, 252 aa)
  D-glyceraldehyde 3-phosphate = dihydroxyacetone phosphate
- GapA, Glyceraldehyde-3-phosphate dehydrogenase (COG0057; EC 1.2.1.12): NRE15_RS00625 (WP_313793710.1, 335 aa)
  D-glyceraldehyde 3-phosphate + phosphate + NAD(+) = (2R)-3-phospho-glyceroyl phosphate + NADH + H(+)
- Pgk, 3-phosphoglycerate kinase (COG0126; EC 2.7.2.3): NRE15_RS00630 (WP_313793711.1, 396 aa)
  (2R)-3-phosphoglycerate + ATP = (2R)-3-phospho-glyceroyl phosphate + ADP
- GpmI, Phosphoglycerate mutase, BPG-independent (COG0696; EC 5.4.2.12): NRE15_RS00640 (WP_313793713.1, 510 aa)
  (2R)-2-phosphoglycerate = (2R)-3-phosphoglycerate
- Eno, Enolase (COG0148; EC 4.2.1.11): NRE15_RS00645 (WP_313793714.1, 433 aa)
  (2R)-2-phosphoglycerate = phosphoenolpyruvate + H2O
- PykF, Pyruvate kinase (COG0469; EC 2.7.1.40): NRE15_RS02335 (WP_313794012.1, 503 aa), NRE15_RS02560 (WP_313794054.1, 586 aa)
  pyruvate + ATP = phosphoenolpyruvate + ADP + H(+)
Not found in this genome: Glk (COG0837), Hxk (COG5026), OxdD (COG2140), Pfk2 (COG4809), Fba1 (COG3588), GpmA (COG0588), ApgM (COG3635)
